# Polyketide sugar unit biosynthesis - Sutterella faecalis
KEGG pathway sutk00523
Organism: Sutterella faecalis (Prokaryotes > Bacteria > Betaproteobacteria > Sutterella)
Projected from a reference pathway through KEGG orthologs, so not all of it need apply to this organism.
Class: Metabolism > Metabolism of terpenoids and polyketides

dTDP-L-Rha biosynthesis, Glc-1P => dTDP-L-Rha (module M00793, partly present)
Step 1: D-Glucose 1-phosphate => dTDP-glucose. Reaction R02328. No gene is listed for this step.
Step 2: dTDP-glucose => dTDP-4-oxo-6-deoxy-D-glucose. dTDP-glucose <=> dTDP-4-oxo-6-deoxy-D-glucose + H2O (R06513, EC 4.2.1.46). Catalysed by dTDP-glucose 4,6-dehydratase: rfbB (FG381_09615).
Step 3: dTDP-4-oxo-6-deoxy-D-glucose <=> dTDP-4-dehydro-beta-L-rhamnose (R06514, EC 5.1.3.13). Catalysed by dTDP-4-dehydrorhamnose 3,5-epimerase: rfbC (FG381_09435).
Step 4: dTDP-4-dehydro-beta-L-rhamnose => dTDP-L-rhamnose. dTDP-L-rhamnose + NADP+ <=> dTDP-4-dehydro-beta-L-rhamnose + NADPH + H+ (R02777, EC 1.1.1.133). Catalysed by dTDP-4-dehydrorhamnose reductase: FG381_07225.
